Glutamate degradation

Organism: Cyanidioschyzon merolae
Source: Plant Reactome R-CME-1119458; GO: GABA shunt (GO:0006540)

Inferred computationally, by protein orthology, from the curated rice pathway; names of forms and residue numbers follow that pathway's proteins.

Part of: Amino acid catabolism

Steps:

(1) Formation of GABA
Reaction: L-Glu → CO2 + GABA
Takes place in: cytosol
Catalysed by: CYME_CMF072C, glutamate decarboxylase activity (EC 4.1.1.15)
Where:
  L-Glu = L-glutamate(1-)
  GABA = gamma-aminobutyric acid zwitterion

Participating genes (1): CYME_CMF072C